S-adenosyl-L-methionine biosynthesis in Melospiza melodia

Class: Amino-acid biosynthesis. Proteins placed by automatic annotation (unreviewed entries).

Sub-pathway: S-adenosyl-L-methionine from L-methionine
Step 1 of 1: methionine adenosyltransferase (EC 2.5.1.6). Genes: Mat2a (MELMEL_R10878, A0A7K4PTH0), Mat1a (MELMEL_R10154, A0A7K4Q1T6)
  L-methionine + ATP + H2O = S-adenosyl-L-methionine + phosphate + diphosphate [RHEA:21080]

Not placed at a step:
Other members. Genes: Mat2b (MELMEL_R09598, A0A7K4PHE0)
